A KEGG organism pathway
Organism: Desulfuromonas sp. DDH964 (Prokaryotes > Bacteria > Thermodesulfobacteriota > Desulfuromonas)
Derived from the reference map by orthology, which does not show that the pathway is active here.

## Genes
DBW_2121: serine O-acetyltransferase [K00640; EC 2.3.1.30]
patA (DBW_1597): alginate O-acetyltransferase complex protein AlgI [K19294]

Name of this pathway: Exopolysaccharide biosynthesis - Desulfuromonas sp. DDH964
KEGG pathway deu00543
Class: Metabolism > Glycan biosynthesis and metabolism
